Organism: Calamus simplicifolius
Source: MapMan bin assignment (PLAZA 5.0)

Genes assigned to this bin (3):
- CALSI_Maker00019561
- CALSI_Maker00043252
- CALSI_Maker00043255

MapMan bin: Chromatin organisation > nucleosome remodeling > SWI/SNF chromatin remodeling complexes > core modules > component BSH
Identifier: 12.4.1.1.5
Parent bin: Chromatin organisation > nucleosome remodeling > SWI/SNF chromatin remodeling complexes > core modules
